Nitrogen metabolism in Moraxella caprae DSM 19149
Subsystem of EMBL GEMs Moraxella caprae DSM 19149, a genome-scale metabolic model of Moraxella caprae DSM 19149. It holds 3 reactions and 2 genes.
The model file names no subsystems; reactions are grouped by the subsystem or pathway that their identifiers have in BiGG, VMH, KEGG or MetaCyc, so a group may be only a fragment of its pathway.

1. Allantoinase, EC 3.5.2.5
   Allantoin + H2O -> Allantoate + H+  (cytosol)
   Genes: WP_029102674.1

2. GLYCL 2, EC 2.1.2.10
   CO2 + 5,10-Methylenetetrahydrofolate + NADH + Ammonium -> Glycine + NAD+ + 5,6,7,8-Tetrahydrofolate  (cytosol)
   Genes: WP_029102496.1

3. Ureidoglycolate hydrolase, EC 3.5.3.19
   2 H+ + H2O + (-)-Ureidoglycolate -> CO2 + Glyoxylate + 2 Ammonium  (cytosol)

Genes: WP_029102674.1, WP_029102496.1